One subsystem of AGORA2 Helicobacter canis NCTC 12740, a genome-scale metabolic model of Helicobacter canis NCTC 12740, version 2.01: 10 reactions and 7 genes.
Reactions are grouped by the subsystem they have in other AGORA2 strains.

1. acyl-carrier protein synthase, EC 2.7.8.7
   apoprotein + CoA -> acyl carrier protein + H+ + adenosine 3,5-bismonophosphate(4-)  (cytoplasm)
   Genes: HMPREF2087_RS07425

2. 3-methyl-2-oxobutanoate hydroxymethyltransferase, EC 2.1.2.11
   3-methyl-2-oxobutanoate + H2O + 5,10-Methylenetetrahydrofolate -> 2-Dehydropantoate + 5,6,7,8-Tetrahydrofolate  (cytoplasm)
   Genes: HMPREF2087_RS05285

3. pantothenate synthase, EC 6.3.2.1
   beta-alanine + ATP + (R)-Pantoate -> AMP + H+ + (R)-Pantothenate + Diphosphate  (cytoplasm)
   Genes: HMPREF2087_RS05735

4. Pantothenate Kinase, EC 2.7.1.33
   ATP + (R)-Pantothenate -> D-4-Phosphopantothenate + ADP + H+  (cytoplasm)
   Genes: HMPREF2087_RS00130

5. Phosphopantothenate-Cysteine Ligase, EC 6.3.2.-, 6.3.2.5
   D-4-Phosphopantothenate + ATP + L-cysteine -> N-((R)-4-Phosphopantothenoyl)-L-cysteine + AMP + H+ + Diphosphate  (cytoplasm)
   Genes: HMPREF2087_RS05910

6. Phosphopantothenoylcysteine Decarboxylase, EC 4.1.1.36
   N-((R)-4-Phosphopantothenoyl)-L-cysteine + H+ -> CO2 + Pantetheine 4-phosphate  (cytoplasm)
   Genes: HMPREF2087_RS05910

7. Phosphopantetheine Adenylyltransferase (Ec 2.7.7.3)
   ATP + H+ + Pantetheine 4-phosphate -> Dephospho-CoA + Diphosphate  (cytoplasm)
   Genes: HMPREF2087_RS05610

8. Dephospho Coenzyme A Kinase, EC 2.7.1.24
   ATP + Dephospho-CoA -> ADP + CoA + H+  (cytoplasm)
   Genes: HMPREF2087_RS06790

9. ATP:Pantothenate 4-Phosphotransferase, EC 2.7.1.33
   ATP + pantetheine <-> ADP + H+ + Pantetheine 4-phosphate  (cytoplasm)
   Genes: HMPREF2087_RS00130

10. (R)-4-Phosphopantothenate:L-Cysteine Ligase Ec:6.3.2.5
   D-4-Phosphopantothenate + CTP + L-cysteine -> N-((R)-4-Phosphopantothenoyl)-L-cysteine + CMP + H+ + Diphosphate  (cytoplasm)
   Genes: HMPREF2087_RS05910

Subsystem: CoA synthesis